Organism: Novosphingobium mathurense. Proteins placed by automatic annotation (unreviewed entries).

Member: acyl phosphate:glycerol-3-phosphate acyltransferase (EC 2.3.1.275). Genes: plsY (SAMN06295987_1011210, A0A1U6H3U2)
  an acyl phosphate + sn-glycerol 3-phosphate = a 1-acyl-sn-glycero-3-phosphate + phosphate [RHEA:34075]
Member: phosphate acyltransferase (EC 2.3.1.274). Genes: plsX (SAMN06295987_101986, A0A1U6H0S0)
  a fatty acyl-[ACP] + phosphate = an acyl phosphate + holo-[ACP] [RHEA:42292]

Pathway: phospholipid metabolism (lipid metabolism) in Novosphingobium mathurense.
